Organism: Anthoceros agrestis
Source: MapMan bin assignment (PLAZA 5.0)

Genes assigned to this bin (3):
- AagrBONN_evm.TU.Sc2ySwM_228.4930
- AagrBONN_evm.TU.Sc2ySwM_117.4137
- AagrBONN_evm.TU.Sc2ySwM_228.4871

MapMan bin: Protein biosynthesis > ribosome biogenesis > small ribosomal subunit (SSU) > SSU proteome > component RPS28
Identifier: 17.1.3.1.30
Parent bin: Protein biosynthesis > ribosome biogenesis > small ribosomal subunit (SSU) > SSU proteome
